D-tagatose 6-phosphate degradation in Photorhabdus namnaonensis

Class: Carbohydrate metabolism. Proteins placed by automatic annotation (unreviewed entries).

Other members. Genes: kbaZ (Phpb_01951, A0A1B8YIR9), gatY (Phpb_01957, A0A1B8YIS7)
